Phospholipid metabolism in Mycolicibacterium celeriflavum

Class: Lipid metabolism. Proteins placed by automatic annotation (unreviewed entries).

Other members. Genes: MCEL_08360 (A0A1X0BRK5), pgsA (MCEL_13970, A0A7I7REW3)
